Organism: Photobacterium profundum SS9. Proteins placed by automatic annotation (unreviewed entries).

Sub-pathway: deamido-NAD(+) from nicotinate D-ribonucleotide
Step 1 of 1: nicotinate-nucleotide adenylyltransferase (EC 2.7.7.18). Genes: VVA0411 (PBPRB0912, Q6LIU6)
  nicotinate beta-D-ribonucleotide + ATP + H(+) = deamido-NAD(+) + diphosphate [RHEA:22860]

Sub-pathway: iminoaspartate from L-aspartate (oxidase route)
Step 1 of 1: L-aspartate oxidase (EC 1.4.3.16). Genes: NADB (PBPRA3097, Q6LMR4)
  L-aspartate + O2 = iminosuccinate + H2O2 [RHEA:25876]

Not placed at a step:
Other members. Genes: NADC (PBPRA3199, Q6LMH2)

Pathway: NAD(+) biosynthesis (cofactor biosynthesis) in Photobacterium profundum SS9.
